One subsystem of 10090 (GEMsforTrophicLevels), a genome-scale metabolic model of Mus musculus: 14 reactions and 4 genes.

1. HMR_7662, EC 3.5.1.12
   biocytin + H2O -> biotin + lysine  (nucleus)
   Genes: Btd

2. HMR_7663, EC 3.5.1.12
   biocytin + H2O -> biotin + lysine  (extracellular)
   Genes: Btd

3. HMR_7661, EC 3.5.1.12
   biocytin + H2O -> biotin + lysine  (cytosol)
   Genes: Btd

4. HMR_7668, EC 6.3.4.9, 6.3.4.10, 6.3.4.11, 6.3.4.15
   ATP + biotin + H+ -> biotinyl-5-AMP + PPi  (cytosol)
   Genes: Hlcs

5. HMR_7670, EC 6.3.4.9, 6.3.4.10, 6.3.4.11, 6.3.4.15
   apoC-lys + biotinyl-5-AMP -> AMP + apoC-lys_btn + H+  (cytosol)
   Genes: Hlcs

6. HMR_7671, EC 3.4.-.-
   apoC-lys_btn + H2O -> [apocarboxlase] + biocytin  (cytosol)

7. HMR_7669
   [apocarboxlase] + lysine -> apoC-lys + H+ + H2O  (cytosol)

8. HMR_7672, EC 6.3.4.14
   apoC-lys_btn + ATP + HCO3- -> ADP + carboxybiotin-carboxyl-carrier + H+ + Pi  (cytosol)
   Genes: Acaca or Acacb

9. HMR_7673, EC 6.4.1.2
   acetyl-CoA + carboxybiotin-carboxyl-carrier -> apoC-lys_btn + malonyl-CoA  (cytosol)
   Genes: Acaca or Acacb

10. Apocarboxylase Formation, Mitochondrial
   lysine + [apocarboxlase] -> H+ + H2O + apoC-lys  (mitochondria)

11. Holocarboxylase Synthestase (Biotin Protein Ligase), Mitochondrial, EC 3.5.1.12
   apoC-lys + biotinyl-5-AMP -> AMP + H+ + apoC-lys_btn  (mitochondria)
   Genes: Hlcs

12. Proteolysis of ApoC-Lys-Biotin, Mitochondrial
   H2O + apoC-lys_btn -> [apocarboxlase] + biocytin  (mitochondria)

13. Biotinidase (Biotin), Mitochondrial, EC 3.5.1.12
   H2O + biocytin -> lysine + biotin  (mitochondria)
   Genes: Btd
   Evidence: PMID 12459313, 15059618

14. Biotin-[Acetyl Coenzyme A-Carboxylase] Ligase, Mitochondrial, EC 6.3.4.15
   ATP + H+ + biotin -> PPi + biotinyl-5-AMP  (mitochondria)
   Genes: Hlcs
   Evidence: PMID 12459313, 7842009

Subsystem: Biotin metabolism